Propanoate metabolism in Curtobacterium pusillum AA3
Subsystem of EMBL GEMs Curtobacterium pusillum AA3, a genome-scale metabolic model of Curtobacterium pusillum AA3. It holds 3 reactions and 2 genes.
The model file names no subsystems; reactions are grouped by the subsystem or pathway that their identifiers have in BiGG, VMH, KEGG or MetaCyc, so a group may be only a fragment of its pathway.

1. Acetyl-CoA synthase (propionate) (ACS2), EC 6.2.1.17
   ATP + Coenzyme A + Propionate (n-C3:0) → AMP + Propanoyl-CoA + Diphosphate  (cytosol)
   Genes: WP_079236542.1

2. Propionyl-CoA carboxylase (PPCOAC), EC 6.4.1.3
   ATP + Bicarbonate + Propanoyl-CoA → ADP + H+ + (S)-Methylmalonyl-CoA + Phosphate  (cytosol)

3. (S)-Methylmalonate semialdehyde:NAD+ oxidoreductase (CoA-propanoylating) (MMTSAO), EC 1.2.1.27
   Coenzyme A + Nicotinamide adenine dinucleotide + (S)-Methylmalonate semialdehyde → CO2 + Nicotinamide adenine dinucleotide - reduced + Propanoyl-CoA  (cytosol)
   Genes: WP_099051944.1

Genes: WP_079236542.1, WP_099051944.1